A KEGG organism pathway
Organism: Eriocheir sinensis (Chinese mitten crab) (Eukaryotes > Animals > other Arthropods > Crustaceans)
The steps and any description are KEGG's general ones. This genome's genes are matched to them by orthology.

Reaction sequence 1 (genes listed for only part of it)
1. Keratan sulfate => (Gal)2 (GlcNAc)2 (S)3. Reaction R07805. No gene is listed for this step.
2. (Gal)2 (GlcNAc)2 (S)3 => (Gal)2 (GlcNAc)2 (S)2. G01945 + H2O <=> G01977 + Sulfate (R07806, EC 3.1.6.4). Catalysed by N-acetylgalactosamine-6-sulfatase: 126998113.
3. (Gal)2 (GlcNAc)2 (S)2 => (Gal)1 (GlcNAc)2 (S)2. G01977 + H2O <=> G13073 + D-Galactose (R07807, EC 3.2.1.23). Catalysed by beta-galactosidase: 127004953.
4. (Gal)1 (GlcNAc)2 (S)2 => (Gal)1 (GlcNAc)2 (S)1. G13073 + H2O <=> G13074 + Sulfate (R07808, EC 3.1.6.14). Catalysed by N-acetylglucosamine-6-sulfatase: 126987476.
5. (Gal)1 (GlcNAc)2 (S)1 => (Gal)1 (GlcNAc)1 (S)1. G13074 + H2O <=> G01391 + N-Acetyl-D-glucosamine (R07809, EC 3.2.1.52). Catalysed by hexosaminidase: 126981623, 126981624, 126981725, 126984238, 126984363, 126991198, 126995477, 127001653, 127007400, 127009228.
* Alternative to steps 4-5: (Gal)1 (GlcNAc)2 (S)2 => (Gal)1 (GlcNAc)1 (S)1. G13073 + H2O <=> G01391 + N-Acetyl-D-glucosamine 6-sulfate (R07810, EC 3.2.1.52). Catalysed by hexosaminidase: 126981623, 126981624, 126981725, 126984238, 126984363, 126991198, 126995477, 127001653, 127007400, 127009228.

Reaction sequence 2
1. (GalNAc)2 (GlcA)1 (S)2 => (GalNAc)2 (GlcA)1 (S)1. G12336 + H2O <=> G13043 + Sulfate (R07823, EC 3.1.6.12). Catalysed by arylsulfatase B: 126986919, 126996919, 127009387.
2. (GalNAc)2 (GlcA)1 (S)1 => DWA-2. G13043 + H2O <=> DWA-2 + N-Acetylgalactosamine (R07824, EC 3.2.1.35). Catalysed by hyaluronoglucosaminidase: 127005054.

Reaction sequence 3 (genes listed for only part of it)
1. Heparan sulfate <=> (GlcA)2 (GlcN)1 (GlcNAc)1 (LIdoA)1 (S)4. Reaction R07811. No gene is listed for this step.
2. (GlcA)2 (GlcN)1 (GlcNAc)1 (LIdoA)1 (S)4 => (GlcA)2 (GlcN)1 (GlcNAc)1 (LIdoA)1 (S)3. G13034 + H2O <=> G13035 + Sulfate (R07812, EC 3.1.6.13). Catalysed by iduronate 2-sulfatase: Ids (126982161).
3. (GlcA)2 (GlcN)1 (GlcNAc)1 (LIdoA)1 (S)3 => (GlcA)2 (GlcN)1 (GlcNAc)1 (S)3. Reaction R07813. No gene is listed for this step.
4. (GlcA)2 (GlcN)1 (GlcNAc)1 (S)3 => (GlcA)2 (GlcN)1 (GlcNAc)1 (S)2. G13036 + H2O <=> G13037 + Sulfate (R07814, EC 3.10.1.1). Catalysed by N-sulfoglucosamine sulfohydrolase: Sgsh (126999287).
5. (GlcA)2 (GlcN)1 (GlcNAc)1 (S)2 => (GlcA)2 (GlcNAc)2 (S)2. Acetyl-CoA + G13037 <=> CoA + G13038 (R07815, EC 2.3.1.78). Catalysed by heparan-alpha-glucosaminide N-acetyltransferase: 126982260, Hgsnat (126999366).
6. (GlcA)2 (GlcNAc)2 (S)2 => (GlcA)2 (GlcNAc)1 (S)2. G13038 + H2O <=> G13039 + N-Acetyl-D-glucosamine (R07816, EC 3.2.1.50). Catalysed by alpha-N-acetylglucosaminidase: 126987245, 126994480.
7. (GlcA)2 (GlcNAc)1 (S)2 => (GlcA)2 (GlcNAc)1 (S)1. Reaction R07817. No gene is listed for this step.
8. (GlcA)2 (GlcNAc)1 (S)1 => (GlcA)1 (GlcNAc)1 (S)1. G13040 + H2O <=> G09660 + D-Glucuronate (R07818, EC 3.2.1.31). Catalysed by beta-glucuronidase: 126985750.
9. (GlcA)1 (GlcNAc)1 (S)1 => (GlcA)1 (GlcNAc)1. G09660 + H2O <=> G02632 + Sulfate (R07819, EC 3.1.6.14). Catalysed by N-acetylglucosamine-6-sulfatase: 126987476.

Further reactions
* (GalNAc)2 (GlcA)1 (LIdoA)1 (S)3 => (GalNAc)2 (GlcA)1 (LIdoA)1 (S)2. G13041 + H2O <=> G13042 + Sulfate (R07821, EC 3.1.6.13). Catalysed by iduronate 2-sulfatase: Ids.
* (GalNAc)2 (GlcA)1 (S)2 => DWA-2. G12336 + H2O <=> DWA-2 + N-Acetylgalactosamine 4-sulfate (R07825, EC 3.2.1.35). Catalysed by hyaluronoglucosaminidase: 127005054.
* Hyaluronic acid => (GlcA)2 (GlcNAc)2. Hyaluronic acid + H2O <=> Hyaluronic acid + G00526 (R10905, EC 3.2.1.35). Catalysed by hyaluronoglucosaminidase: 127005054.
* (GlcA)2 (GlcNAc)2 => (GlcA)1 (GlcNAc)2. G00526 + H2O <=> G00711 + D-Glucuronate (R10830, EC 3.2.1.31). Catalysed by beta-glucuronidase: 126985750.

Name of this pathway: Glycosaminoglycan degradation - Eriocheir sinensis (Chinese mitten crab)
KEGG pathway esn00531
Class: Metabolism > Glycan biosynthesis and metabolism

Modules complete in this genome
* Chondroitin sulfate degradation (M00077)
* Keratan sulfate degradation (M00079)
